# Synaptic vesicle cycle - Bison bison bison (American bison)
KEGG pathway bbis04721
Organism: Bison bison bison (American bison) (Eukaryotes > Animals > Mammals > Artiodactyla)
Genes are placed on KEGG's reference pathway by orthology. The organism may not use every step.
Class: Organismal Systems > Nervous system

Communication between neurons is mediated by the release of neurotransmitter from synaptic vesicles (SVs). At the nerve terminal, SVs cycle through repetitive episodes of exocytosis and endocytosis. SVs are filled with neurotransmitters by active transport. The loaded SVs are then docked at a specialized region of the presynaptic plasma membrane known as the active zone, where they undergo a priming reaction. Upon arrival of an action potential, Ca2+ enters through voltage-gated channels and neurotransmitter is released by exocytosis, usually in less than a millisecond. After fusion, the vesicle is retrieved by endocytosis and reloaded for another round of exocytosis.

## Interactions and regulation (reference wiring, genes placed by orthology)
  Key: -> activation, -| inhibition, => induced expression, =| repressed expression, --- binding, -+- dissociation, ..> indirect effect, -/- lost interaction, ... state change.
  CLTA/CLTB/CLTC --- AP2A1 group (AP2A1, AP2A2, AP2B1, AP2M1, AP2S1)
  RAB3A --- RIMS1
  STXBP1 --- STX1A group (STX1A, STX1B, STX3, STX2)
  STX1A group --- SNAP25
  Calcium cation --- SYT1

## Genes
  DNM3 (104997389): dynamin-3 isoform X1 [K01528; EC 3.6.5.5]
  DNM1 (105000899): LOW QUALITY PROTEIN: dynamin-1 [K01528; EC 3.6.5.5]
  ATP6V1H (104987866): V-type proton ATPase subunit H isoform X1 [K02144]
  ATP6V1A (104992453): V-type proton ATPase catalytic subunit A [K02145; EC 7.1.2.2]
  ATP6V0D2 (104993106): V-type proton ATPase subunit d 2 isoform X1 [K02146]
  ATP6V0D1 (104996696): V-type proton ATPase subunit d 1 [K02146]
  ATP6V1B1 (104980929): V-type proton ATPase subunit B, kidney isoform [K02147]
  ATP6V1B2 (104992530): V-type proton ATPase subunit B, brain isoform [K02147]
  ATP6V1C2 (104997360): LOW QUALITY PROTEIN: V-type proton ATPase subunit C 2 [K02148]
  ATP6V1C1 (105005478): V-type proton ATPase subunit C 1 [K02148]
  ATP6V1D (104993462): V-type proton ATPase subunit D [K02149]
  ATP6V1E2 (104987607): V-type proton ATPase subunit E 2 [K02150]
  ATP6V1E1 (104992256): V-type proton ATPase subunit E 1 [K02150]
  ATP6V1F (104982341): V-type proton ATPase subunit F [K02151]
  ATP6V1G3 (104981841): V-type proton ATPase subunit G 3 [K02152]
  ATP6V1G1 (104985130): V-type proton ATPase subunit G 1 [K02152]
  104989294: V-type H+-transporting ATPase subunit G [K02152]
  ATP6V0E2 (104991418): V-type proton ATPase subunit e 2 [K02153]
  ATP6V0E1 (104996905): V-type proton ATPase subunit e 1 [K02153]
  TCIRG1 (104986947): V-type proton ATPase 116 kDa subunit a isoform 3 isoform X1 [K02154]
  ATP6V0A2 (104989667): LOW QUALITY PROTEIN: V-type proton ATPase 116 kDa subunit a isoform 2 [K02154]
  ATP6V0A1 (104990784): V-type proton ATPase 116 kDa subunit a isoform 1 [K02154]
  ATP6V0A4 (104999362): V-type proton ATPase 116 kDa subunit a isoform 4 [K02154]
  ATP6V0C (104998272): V-type proton ATPase 16 kDa proteolipid subunit [K02155]
  ATP6V0B (105004850): V-type proton ATPase 21 kDa proteolipid subunit [K03661]
  CACNA1A (104999898): LOW QUALITY PROTEIN: voltage-dependent P/Q-type calcium channel subunit alpha-1A [K04344]
  STX1A (104998950): syntaxin 1A [K04560]
  CLTA (104992988): clathrin light chain A isoform X1 [K04644]
  CLTB (104993415): clathrin light chain B [K04645]
  CLTC (105004079): clathrin heavy chain 1 isoform X1 [K04646]
  SLC6A1 (105004724): sodium- and chloride-dependent GABA transporter 1 [K05034]
  SLC6A2 (105004333): sodium-dependent noradrenaline transporter isoform X1 [K05035]
  SLC6A3 (105001019): sodium-dependent dopamine transporter [K05036]
  SLC6A4 (105004144): sodium-dependent serotonin transporter [K05037]
  SLC6A5 (105002023): sodium- and chloride-dependent glycine transporter 2 [K05038]
  105003078: sodium- and chloride-dependent glycine transporter 1-like [K05038]
  SLC6A9 (105004970): sodium- and chloride-dependent glycine transporter 1 [K05038]
  SLC6A7 (104996313): sodium-dependent proline transporter [K05040]
  SLC6A11 (105004783): sodium- and chloride-dependent GABA transporter 3 [K05044]
  SLC6A12 (104992235): sodium- and chloride-dependent betaine transporter isoform X1 [K05045]
  SLC6A13 (104992351): sodium- and chloride-dependent GABA transporter 2 [K05046]
  SLC1A1 (105003502): excitatory amino acid transporter 3 [K05612]
  SLC1A2 (104982470): excitatory amino acid transporter 2 isoform X1 [K05613]
  SLC1A3 (104998550): excitatory amino acid transporter 1 isoform X1 [K05614]
  SLC1A6 (105001904): excitatory amino acid transporter 4 [K05617]
  SLC1A7 (104993796): excitatory amino acid transporter 5 [K05618]
  NSF (104982953): vesicle-fusing ATPase [K06027; EC 3.6.4.6]
  RAB3A (104992719): ras-related protein Rab-3A [K07882]
  SLC18A1 (104992528): chromaffin granule amine transporter isoform X1 [K08155]
  SLC18A2 (105002581): synaptic vesicular amine transporter [K08155]
  STX1B (104986766): syntaxin-1B [K08486]
  STX3 (104991292): syntaxin-3 isoform X1 [K08486]
  STX2 (104997595): syntaxin-2 isoform X1 [K08486]
  AP2A1 (104995733): AP-2 complex subunit alpha-1 [K11824]
  AP2A2 (105005559): AP-2 complex subunit alpha-2 [K11824]
  AP2B1 (105004013): AP-2 complex subunit beta-1 [K11825]
  AP2M1 (105000020): AP-2 complex subunit mu-1 [K11826]
  AP2S1 (104997730): AP-2 complex subunit sigma-1 [K11827]
  SLC17A8 (104982248): vesicular glutamate transporter 3 [K12302]
  SLC17A7 (104995655): vesicular glutamate transporter 1 [K12302]
  SLC17A6 (105001969): vesicular glutamate transporter 2 [K12302]
  SLC18A3 (104999054): vesicular acetylcholine transporter [K14636]
  SLC32A1 (104980498): vesicular inhibitory amino acid transporter [K15015]
  SYT1 (104982593): synaptotagmin-1 [K15290]
  RIMS1 (104996882): regulating synaptic membrane exocytosis protein 1 [K15291]
  STXBP1 (105000851): syntaxin-binding protein 1 isoform X1 [K15292]
  UNC13C (104986270): protein unc-13 A/B/C [K15293]
  UNC13A (104992712): protein unc-13 A/B/C [K15293]
  UNC13B (104993024): protein unc-13 A/B/C [K15293]
  CPLX2 (105004487): complexin-1/2 [K15294]
  CPLX3 (104990986): complexin-3/4 [K15295]
  CPLX4 (104999241): complexin-3/4 [K15295]
  NAPA (104997802): alpha-soluble NSF attachment protein [K15296]
  SNAP25 (104984479): synaptosomal-associated protein 25 [K18211]
  DNM2 (104979955): dynamin-2 [K23484; EC 3.6.5.5]
